# Pancreatic cancer - Balaenoptera musculus (blue whale)
KEGG pathway bmus05212
Organism: Balaenoptera musculus (blue whale) (Eukaryotes > Animals > Mammals > Artiodactyla)
Projected from a reference pathway through KEGG orthologs, so not all of it need apply to this organism.
Class: Human Diseases > Cancer: specific types

## Interactions and regulation (reference wiring, genes placed by orthology)
Key: -> activation, -| inhibition, => induced expression, =| repressed expression, --- binding, -+- dissociation, ..> indirect effect, -/- lost interaction, ... state change.
KRAS -> PIK3CD group (PIK3CD, PIK3CA, PIK3CB, PIK3R1, PIK3R2, 118901944 [PIK3R1_2_3]); BRAF/RAF1/ARAF; RALGDS
BRAF/RAF1/ARAF -> MAP2K1 (phosphorylation)
MAP2K1 -> MAPK3/MAPK1; MAPK8/MAPK9/MAPK10 (phosphorylation)
RALGDS -> RALA/RALB
RALA/RALB -> RALBP1; PLD2/PLD1
PLD2/PLD1 -> Phosphatidate
RALBP1 -| RAC1 group (RAC1, CDC42, RAC2, 118904177 [RAC1], 118884416 [CDC42])
Phosphatidylinositol-3,4,5-trisphosphate -> PIK3CD group; ARHGEF6; AKT2/AKT1/AKT3
ARHGEF6 -> RAC1/RAC2/118904177 [RAC1]
RAC1/RAC2/118904177 [RAC1] -> NFKB1/RELA
AKT2/AKT1/AKT3 -> CHUK/IKBKB/IKBKG (phosphorylation)
AKT2/AKT1/AKT3 -| BAD; CASP9 (phosphorylation)
BAD -| BCL2L1
CHUK/IKBKB/IKBKG -> NFKB1/RELA
TGFA -> EGFR
EGFR --- ERBB2
EGF -> EGFR
the complex of ERBB2 + EGFR -> JAK1
the complex of ERBB2 + EGFR ..> PIK3CD group
PIK3CD group -> Phosphatidylinositol-3,4,5-trisphosphate
AKT2/AKT1/AKT3 -> BCL2L1
AKT2/AKT1/AKT3 ..> NFKB1/RELA
AKT2/AKT1/AKT3 -> MTOR (phosphorylation)
MTOR -> RPS6KB1/RPS6KB2
NFKB1/RELA => VEGFA
JAK1 -> STAT3; STAT1 (phosphorylation)
STAT1 => VEGFA
STAT3 => VEGFA
118896648 [CDKN2A] -+- CDK4/CDK6 (missing interaction)
CDK4/CDK6 --- CCND1
TP53 -/- CDKN1A; GADD45A/GADD45B/GADD45G; BAX; BAK1; DDB2; POLK
the complex of CDK4/CDK6 + CCND1 phosphorylates RB1
RB1 -+- E2F1/E2F2/E2F3
TGFB1/TGFB2/TGFB3 -> the complex of TGFBR1 + TGFBR2
the complex of TGFBR1 + TGFBR2 -> SMAD2/SMAD3 (phosphorylation)
SMAD2/SMAD3 --- SMAD4
TGFBR1 --- TGFBR2
BRCA2 --- RAD51

## Genes
PIK3CD (118892181): phosphatidylinositol 4,5-bisphosphate 3-kinase catalytic subunit delta isoform isoform X1 [K00922; EC 2.7.1.153]
PIK3CA (118894592): LOW QUALITY PROTEIN: phosphatidylinositol 4,5-bisphosphate 3-kinase catalytic subunit alpha isoform [K00922; EC 2.7.1.153]
PIK3CB (118894671): phosphatidylinositol 4,5-bisphosphate 3-kinase catalytic subunit beta isoform isoform X1 [K00922; EC 2.7.1.153]
PLD2 (118886919): phospholipase D2 isoform X1 [K01115; EC 3.1.4.4]
PLD1 (118894404): phospholipase D1 isoform X1 [K01115; EC 3.1.4.4]
CDK4 (118902505): cyclin-dependent kinase 4 [K02089; EC 2.7.11.22]
CDK6 (118900613): cyclin-dependent kinase 6 isoform X1 [K02091; EC 2.7.11.22]
BAD (118899830): bcl2-associated agonist of cell death [K02158]
BAX (118884925): apoptosis regulator BAX isoform X1 [K02159]
NFKB1 (118895446): LOW QUALITY PROTEIN: nuclear factor NF-kappa-B p105 subunit [K02580]
PIK3R1 (118891709): phosphatidylinositol 3-kinase regulatory subunit alpha isoform X1 [K02649]
PIK3R2 (118892996): phosphatidylinositol 3-kinase regulatory subunit beta isoform X1 [K02649]
118901944: phosphatidylinositol 3-kinase regulatory subunit gamma [K02649]
POLK (118891806): DNA polymerase kappa isoform X1 [K03511; EC 2.7.7.7]
EGF (118895543): epidermal growth factor [K04357]
EGFR (118900495): epidermal growth factor receptor isoform X1 [K04361; EC 2.7.10.1]
BRAF (118900685): serine/threonine-protein kinase B-raf isoform X1 [K04365; EC 2.7.11.1]
RAF1 (118904127): RAF proto-oncogene serine/threonine-protein kinase isoform X1 [K04366; EC 2.7.11.1]
MAP2K1 (118891063): dual specificity mitogen-activated protein kinase kinase 1 [K04368; EC 2.7.12.2]
MAPK3 (118880663): mitogen-activated protein kinase 3 isoform X1 [K04371; EC 2.7.11.24]
MAPK1 (118906690): mitogen-activated protein kinase 1 [K04371; EC 2.7.11.24]
TGFBR2 (118903439): TGF-beta receptor type-2 [K04388; EC 2.7.11.30]
RAC1 (118881721): ras-related C3 botulinum toxin substrate 1 isoform X1 [K04392]
118904177: ras-related C3 botulinum toxin substrate 1-like [K04392]
118884416: LOW QUALITY PROTEIN: cell division control protein 42 homolog [K04393]
CDC42 (118895264): cell division control protein 42 homolog isoform X1 [K04393]
CASP9 (118881129): caspase-9 isoform X1 [K04399; EC 3.4.22.62]
GADD45A (118881017): growth arrest and DNA damage-inducible protein GADD45 alpha isoform X1 [K04402]
GADD45B (118893498): growth arrest and DNA damage-inducible protein GADD45 beta [K04402]
GADD45G (118897376): growth arrest and DNA damage-inducible protein GADD45 gamma [K04402]
MAPK8 (118883114): mitogen-activated protein kinase 8 isoform X1 [K04440; EC 2.7.11.24]
MAPK9 (118893249): LOW QUALITY PROTEIN: mitogen-activated protein kinase 9 [K04440; EC 2.7.11.24]
MAPK10 (118896118): mitogen-activated protein kinase 10 isoform X1 [K04440; EC 2.7.11.24]
TP53 (118886638): cellular tumor antigen p53 [K04451]
AKT2 (118884787): RAC-beta serine/threonine-protein kinase isoform X1 [K04456; EC 2.7.11.1]
AKT1 (118890216): RAC-alpha serine/threonine-protein kinase isoform X1 [K04456; EC 2.7.11.1]
AKT3 (118900614): RAC-gamma serine/threonine-protein kinase isoform X1 [K04456; EC 2.7.11.1]
CHUK (118883002): inhibitor of nuclear factor kappa-B kinase subunit alpha isoform X1 [K04467; EC 2.7.11.10]
RAD51 (118890442): DNA repair protein RAD51 homolog 1 isoform X1 [K04482]
SMAD2 (118906922): mothers against decapentaplegic homolog 2 isoform X1 [K04500]
SMAD4 (118906696): mothers against decapentaplegic homolog 4 [K04501]
CCND1 (118898958): G1/S-specific cyclin-D1 [K04503]
BCL2L1 (118881358): Bcl-2-like 1 (apoptosis regulator Bcl-X) [K04570]
TGFBR1 (118896926): TGF-beta receptor type-1 isoform X1 [K04674; EC 2.7.11.30]
RPS6KB1 (118886231): ribosomal protein S6 kinase beta-1 isoform X1 [K04688; EC 2.7.11.1]
RPS6KB2 (118898758): ribosomal protein S6 kinase beta-2 isoform X1 [K04688; EC 2.7.11.1]
STAT3 (118887532): signal transducer and activator of transcription 3 isoform X1 [K04692]
RELA (118899660): transcription factor p65 isoform X1 [K04735]
ERBB2 (118886253): receptor tyrosine-protein kinase erbB-2 isoform X1 [K05083; EC 2.7.10.1]
VEGFA (118903198): vascular endothelial growth factor A [K05448]
ARHGEF6 (118888683): Rho guanine nucleotide exchange factor 6 [K05729]
RB1 (118884336): retinoblastoma-associated protein isoform X1 [K06618]
E2F3 (118904073): transcription factor E2F3 isoform X1 [K06620]
118896648: cyclin-dependent kinase inhibitor 2A [K06621]
CDKN1A (118903446): cyclin-dependent kinase inhibitor 1 [K06625]
MTOR (118889583): LOW QUALITY PROTEIN: serine/threonine-protein kinase mTOR [K07203; EC 2.7.11.1]
IKBKB (118887797): inhibitor of nuclear factor kappa-B kinase subunit beta isoform X1 [K07209; EC 2.7.11.10]
IKBKG (118889045): NF-kappa-B essential modulator isoform X1 [K07210]
KRAS (118901791): GTPase KRas isoform X1 [K07827]
RALA (118900736): Ras-related protein Ral-A [K07834]
RALB (118898114): Ras-related protein Ral-B [K07835]
RAC2 (118902105): Ras-related C3 botulinum toxin substrate 2 [K07860]
RALGDS (118896780): ral guanine nucleotide dissociation stimulator [K08732]
RALBP1 (118906871): RalA-binding protein 1 [K08773]
TGFA (118906348): transforming growth factor, alpha [K08774]
BRCA2 (118883983): breast cancer type 2 susceptibility protein isoform X1 [K08775]
ARAF (118888277): serine/threonine-protein kinase A-Raf [K08845; EC 2.7.11.1]
E2F2 (118886299): transcription factor E2F2 isoform X1 [K09389]
DDB2 (118899128): DNA damage-binding protein 2 isoform X1 [K10140]
JAK1 (118895748): LOW QUALITY PROTEIN: tyrosine-protein kinase JAK1 [K11217; EC 2.7.10.2]
STAT1 (118898022): signal transducer and activator of transcription 1-alpha/beta [K11220]
TGFB1 (118885169): transforming growth factor beta-1 [K13375]
TGFB2 (118906756): transforming growth factor beta-2 [K13376]
TGFB3 (118891006): transforming growth factor beta-3 [K13377]
BAK1 (118904117): bcl-2 homologous antagonist/killer [K14021]
E2F1 (118881917): transcription factor E2F1 isoform X1 [K17454]
SMAD3 (118890561): mothers against decapentaplegic homolog 3 isoform X1 [K23605]
